N-Oxide Electron Transfer (SMP0464402)

Organism: Tannerella forsythia
Category: Metabolite Pathway / Metabolic
Propagated by homology from SMP0001903

Summary:
The pathway can start in various spots. First step in this case starts with NADH interacting with a menaquinone oxidoreductase resulting in the release of a NADH and a hydrogen Ion, at the same time in the inner membrane a menaquinone interacts with 2 electrons and 2 hydrogen ions thus releasing a menaquinol. This allows for 4 hydrogen ions to be transferred from the cytosol to the periplasmic space. The menaquinol then interacts with a trimethylamine N-oxide reductase resulting in the release of 2 hydrogen ion and 2 electrons. At the same time trimethylamine N-oxide and 3 hydrogen ions interact with the enzyme trimethylamine N-oxide reductase resulting in the release of a trimethylamine and a water molecule, this reaction happening in the periplasmic space. The second set of reactions starts with a hydrogen interacting with a menaquinone oxidoreductase resulting in the release of two electrons being released into the inner membrane which then react with with 2 hydrogen ion and a menaquinone to produce a menaquinol. This menaquinol then reacts with a trimethylamine N-oxide reductase following the same steps as mentioned before. The third set of reactions starts with with formate interacting with a formate dehydrogenase-O resulting in a release of carbon dioxide and a hydrogen ion, this releases 2 electrons that interact with a menaquinone and two hydrogen ions. This releases a menaquinol which then reacts with a trimethylamine N-oxide reductase following the same steps as mentioned before

Proteins:
Uncharacterized protein; Iron ABC transporter permease; Transporter; Methyltransferase; Oxidoreductase; Beta-galactosidase; Nicotinamide riboside transporter pnuC; Protein tonB; Dihydroxy-acid dehydratase; O-antigen ligase; Rhamnulokinase

Genes in the diagram:
CLI86_09940, EII40_04380, EII41_07335

Compounds and other labels in the diagram:
Carbon dioxide; Electron; Formic acid; Hydrogen Ion; Lipopolysaccharide; Menaquinol 8; menaquinone-8; NAD; NADH; NAD  H+; Protein; Trimethylamine; Trimethylamine N-oxide; Water